One subsystem of Gut microbiome atlas model msp_0119, a genome-scale metabolic model of unclassified Acidaminococcaceae (metagenomic species pangenome msp_0119): 3 reactions.
The model file names no subsystems; reactions are grouped by the subsystem or pathway that their identifiers have in BiGG, VMH, KEGG or MetaCyc, so a group may be only a fragment of its pathway.

1. Selenomethionine methanethiol-lyase (deaminating), EC 4.4.1.11
   H2O + Selenomethionine <-> NH3 + 2-Oxobutyrate + Methaneselenol  (cytosol)

2. Selenocystathionine L-homocysteine-lyase (deaminating), EC 4.4.1.8
   H2O + Selenocystathionine -> NH3 + Pyruvate + Selenohomocysteine  (cytosol)

3. Hydrogen selenide:NADP+ oxidoreductase, EC 1.8.1.-
   3 NADPH + 3 H+ + Selenite -> 3 H2O + 3 NADP + Selenide  (cytosol)

Subsystem: Selenocompound metabolism